One subsystem of Gut microbiome atlas model msp_1493, a genome-scale metabolic model of unclassified Bacteroides (metagenomic species pangenome msp_1493): 15 reactions.
The model file names no subsystems; reactions are grouped by the subsystem or pathway that their identifiers have in BiGG, VMH, KEGG or MetaCyc, so a group may be only a fragment of its pathway.

reaction | equation | compartment | EC | gene rule | PMID
beta-D-Glucoside glucohydrolase | H2O + CELB -> 2 beta-D-Glucose | cytosol | 3.2.1.21 | - | -
1,4-beta-D-Glucan glucohydrolase | H2O + CELB -> 2 D-Glucose | cytosol | 3.2.1.74, 3.2.1.21 | - | -
Amylomaltase (maltotriose) | Maltose + Amylotriose <-> D-Glucose + Maltotetraose | cytosol | 2.4.1.25 | - | -
Amylomaltase (maltotetraose) | Maltose + Maltotetraose <-> D-Glucose + Maltopentaose | cytosol | 2.4.1.25 | - | -
Amylomaltase (maltopentaose) | Maltose + Maltopentaose <-> D-Glucose + Maltohexaose | cytosol | 2.4.1.25 | - | -
alpha,alpha-Trehalose-6-phosphate phosphoglucohydrolase | H2O + Trehalose 6-phosphate -> D-Glucose + D-glucose-6-phosphate | cytosol | 3.2.1.122, 3.2.1.93 | - | -
beta-D-Glucose 1-phosphate 1,6-phosphomutase | beta-D-Glucose 1-phosphate <-> beta-D-Glucose 6-phosphate | cytosol | 5.4.2.6 | - | -
Sucrose 6-phosphate fructohydrolase | H2O + 6-Phosphosucrose -> D-glucose-6-phosphate + D-Fructose | cytosol | 3.2.1.26 | - | -
Dextrin 6-alpha-D-glucanohydrolase | H2O + Starch -> D-Glucose + Amylose | cytosol | 3.2.1.33 | - | -
1,4-alpha-D-Glucan:orthophosphate alpha-D-glucosyltransferase | Phosphate + H+ + Starch <-> Glucose-1-phosphate + Amylose | cytosol | 2.4.1.1 | - | -
ATP:alpha-D-glucose-1-phosphate adenyltransferase | ATP + Glucose-1-phosphate <-> PPi + ADPglucose | cytosol | 2.7.7.27 | - | -
Cyclomaltodextrin dextrin-hydrolase (decyclizing) | H2O + Cyclomaltodextrin -> Maltodextrin | cytosol | 3.2.1.54 | - | -
D-Glucoside glucohydrolase | H2O + D-Glucoside -> D-Glucose + ROH | cytosol | 3.2.1.21 | - | -
1,4-alpha-D-Glucan maltohydrolase | Starch -> 4 D-Glucose + Maltose | cytosol | 3.2.1.2 | - | -
alpha-D-Glucoside glucohydrolase | H2O + Maltose -> 2 D-Glucose | cytosol | 3.2.1.20 | - | -

Subsystem: Starch and sucrose metabolism